MapMan bin: Secondary metabolism > phenolics > flavonoid biosynthesis > isoflavonoids > isoflavone reductase
Species: Glycine max
Database: MapMan bin assignment (MapMan store resource 533)
Identifier: 9.2.2.9.5
Parent bin: Secondary metabolism > phenolics > flavonoid biosynthesis > isoflavonoids

Genes assigned to this bin (4):
LOC100778149 LOC100781863 LOC547659 IFR
